DTTP biosynthesis in Cadophora malorum

Class: Pyrimidine metabolism. Proteins placed by automatic annotation (unreviewed entries).

Member: thymidylate synthase (EC 2.1.1.45). Genes: TMP1 (IFR04_009276, A0A8H7TET2)
  dUMP + (6R)-5,10-methylene-5,6,7,8-tetrahydrofolate = 7,8-dihydrofolate + dTMP [RHEA:12104]
